N(7)-methylguanine-tRNA biosynthesis in Actibacterium naphthalenivorans

Class: tRNA modification. Proteins placed by automatic annotation (unreviewed entries).

Member: tRNA (guanine(46)-N(7))-methyltransferase (EC 2.1.1.33). Genes: trmB (GGR17_000702, A0A840C4Q5)
  guanosine(46) in tRNA + S-adenosyl-L-methionine = N(7)-methylguanosine(46) in tRNA + S-adenosyl-L-homocysteine [RHEA:42708]
